Pathway: Quorum sensing - Leptotrichia rugosa
KEGG pathway lrug02024
Organism: Leptotrichia rugosa (Prokaryotes > Bacteria > Fusobacteriota > Leptotrichia)
Genes are placed on KEGG's reference pathway by orthology. The organism may not use every step.
Only part of this genome's gene assignments is listed here.
Class: Cellular Processes > Cellular community - prokaryotes

## Genes
* lacD (AB8B22_00495): tagatose 1,6-diphosphate aldolase [K01635; EC 4.1.2.40]
* AB8B22_01230: branched-chain amino acid ABC transporter permease [K01998]
* AB8B22_01220: ABC transporter substrate-binding protein [K01999]
* secA (AB8B22_04960): preprotein translocase subunit SecA [K03070; EC 7.4.2.8]
* secG (AB8B22_03290): preprotein translocase subunit SecG [K03075]
* secY (AB8B22_10250): preprotein translocase subunit SecY [K03076]
* ffh (AB8B22_01690): signal recognition particle subunit SRP54 [K03106; EC 3.6.5.4]
* ftsY (AB8B22_09855): fused signal recognition particle receptor [K03110]
* yajC (AB8B22_09950): preprotein translocase subunit YajC [K03210]
* ribD (AB8B22_04015): diaminohydroxyphosphoribosylaminopyrimidine deaminase / 5-amino-6-(5-phosphoribosylamino)uracil reductase [K11752; EC 3.5.4.26, 1.1.1.193]
* AB8B22_00120: ABC transporter substrate-binding protein [K15580]
* AB8B22_00110: ABC transporter ATP-binding protein [K15583]
